# One carbon pool by folate - Providencia manganoxydans
KEGG pathway pmag00670
Organism: Providencia manganoxydans (Prokaryotes > Bacteria > Enterobacteria > Providencia)
The steps and any description are KEGG's general ones. This genome's genes are matched to them by orthology.
Only part of this genome's gene assignments is listed here.
Class: Metabolism > Metabolism of cofactors and vitamins

Betaine biosynthesis, choline => betaine (module M00555, complete in this genome)
Step 1: Choline => Betaine aldehyde. Choline + Acceptor <=> Betaine aldehyde + Reduced acceptor (R01025, EC 1.1.99.1). Catalysed by choline dehydrogenase: betA (JI723_12540).
Step 2: Betaine aldehyde => Betaine. Betaine aldehyde + NAD+ + H2O <=> Betaine + NADH + 2 H+ (R02565, EC 1.2.1.8). Catalysed by betaine-aldehyde dehydrogenase: betB (JI723_12545). Alternatively: Betaine aldehyde + NADP+ + H2O <=> Betaine + NADPH + 2 H+ (R02566, EC 1.2.1.8). Catalysed by betaine-aldehyde dehydrogenase: betB.

Further reactions
* 5,10-Methylenetetrahydrofolate <=> 5,10-Methenyltetrahydrofolate. 5,10-Methylenetetrahydrofolate + NADP+ <=> 5,10-Methenyltetrahydrofolate + NADPH (R01220, EC 1.5.1.5). Catalysed by methylenetetrahydrofolate dehydrogenase (NADP+) / methenyltetrahydrofolate cyclohydrolase: folD (JI723_05820).
* 5,10-Methenyltetrahydrofolate <=> 10-Formyltetrahydrofolate. 5,10-Methenyltetrahydrofolate + H2O <=> 10-Formyltetrahydrofolate + H+ (R01655, EC 3.5.4.9). Catalysed by methylenetetrahydrofolate dehydrogenase (NADP+) / methenyltetrahydrofolate cyclohydrolase: folD.
* L-Methionine => S-Adenosyl-L-methionine. Orthophosphate + Diphosphate + S-Adenosyl-L-methionine <=> ATP + L-Methionine + H2O (R00177, EC 2.5.1.6). Catalysed by S-adenosylmethionine synthetase: metK (JI723_06175).
* 5-Methyltetrahydrofolate <=> Tetrahydrofolate. 5-Methyltetrahydrofolate + L-Homocysteine <=> Tetrahydrofolate + L-Methionine (R00946, EC 2.1.1.13). Catalysed by 5-methyltetrahydrofolate--homocysteine methyltransferase: metH (JI723_02290).
* Tetrahydrofolate <=> 5,10-Methylenetetrahydrofolate. [Protein]-S8-aminomethyldihydrolipoyllysine + Tetrahydrofolate <=> Dihydrolipoylprotein + 5,10-Methylenetetrahydrofolate + Ammonia (R04125, EC 2.1.2.10). Catalysed by glycine cleavage system T protein (aminomethyltransferase): gcvT (JI723_06530).
* Dihydrofolate <=> Tetrahydrofolate. Tetrahydrofolate + NAD+ <=> Dihydrofolate + NADH + H+ (R00936, EC 1.5.1.3). Catalysed by dihydrofolate reductase: folA (JI723_16020).
* Dihydrofolate <=> Tetrahydrofolate. Tetrahydrofolate + NADP+ <=> Dihydrofolate + NADPH + H+ (R00939, EC 1.5.1.3). Catalysed by dihydrofolate reductase: folA.
* 5,10-Methylenetetrahydrofolate => 5-Methyltetrahydrofolate. 5-Methyltetrahydrofolate + NAD+ <=> 5,10-Methylenetetrahydrofolate + NADH + H+ (R07168, EC 1.5.1.54). Catalysed by methylenetetrahydrofolate reductase (NADH): metF (JI723_19195).
* 5,10-Methenyltetrahydrofolate => Folinic acid. Folinic acid <=> 5,10-Methenyltetrahydrofolate + H2O (R02300, EC 2.1.2.10). Catalysed by glycine cleavage system T protein (aminomethyltransferase): gcvT.
* 5,10-Methenyltetrahydrofolate => Tetrahydrofolate. 5'-Phosphoribosylglycinamide + 5,10-Methenyltetrahydrofolate + H2O <=> 5'-Phosphoribosyl-N-formylglycinamide + Tetrahydrofolate (R04326, EC 2.1.2.2). Catalysed by phosphoribosylglycinamide formyltransferase 1: purN (JI723_09195).
* 10-Formyltetrahydrofolate => Tetrahydrofolate. 10-Formyltetrahydrofolate + H2O <=> Formate + Tetrahydrofolate (R00944, EC 3.5.1.10). Catalysed by formyltetrahydrofolate deformylase: purU (JI723_09670).
* 10-Formyltetrahydrofolate <=> Tetrahydrofolate. 10-Formyltetrahydrofolate + 5'-Phosphoribosylglycinamide <=> Tetrahydrofolate + 5'-Phosphoribosyl-N-formylglycinamide (R04325, EC 2.1.2.2). Catalysed by phosphoribosylglycinamide formyltransferase 1: purN.
* 10-Formyltetrahydrofolate <=> Tetrahydrofolate. 10-Formyltetrahydrofolate + 1-(5'-Phosphoribosyl)-5-amino-4-imidazolecarboxamide <=> Tetrahydrofolate + 1-(5'-Phosphoribosyl)-5-formamido-4-imidazolecarboxamide (R04560, EC 2.1.2.3). Catalysed by phosphoribosylaminoimidazolecarboxamide formyltransferase / IMP cyclohydrolase: purH (JI723_02210).
* Folate => Tetrahydrofolate. Tetrahydrofolate + 2 NAD+ <=> Folate + 2 NADH + 2 H+ (R00937, EC 1.5.1.3). Catalysed by dihydrofolate reductase: folA.
* Folate => Tetrahydrofolate. Tetrahydrofolate + 2 NADP+ <=> Folate + 2 NADPH + 2 H+ (R00940, EC 1.5.1.3). Catalysed by dihydrofolate reductase: folA.
* Folate <=> Dihydrofolate. Dihydrofolate + NAD+ <=> Folate + NADH + H+ (R02235, EC 1.5.1.3). Catalysed by dihydrofolate reductase: folA.
* Folate <=> Dihydrofolate. Dihydrofolate + NADP+ <=> Folate + NADPH + H+ (R02236, EC 1.5.1.3). Catalysed by dihydrofolate reductase: folA.

Other genes on the map
* gcvP (JI723_06540): glycine cleavage system P protein (glycine dehydrogenase) [K00281; EC 1.4.4.2]
* lpdA (JI723_06430): dihydrolipoyl dehydrogenase [K00382; EC 1.8.1.4]
* gcvH (JI723_06535): glycine cleavage system H protein [K02437]

Modules complete in this genome
* Tetrahydrofolate biosynthesis, GTP => THF (M00126)
* Betaine biosynthesis, choline => betaine (M00555)
* Glycine cleavage system (M00621)
